AGORA2 Bacillus paralicheniformis ATCC 9945a: Ascorbate and aldarate metabolism
Organism: Bacillus paralicheniformis ATCC 9945a
4 reactions and 3 genes.

1. galactarate dehydratase (GALCTD), EC 4.2.1.42
   D-Galactarate => 5-Dehydro-4-deoxy-D-glucarate + H2O  (cytosol)
   Genes: BALI_RS01515

2. 5-Dehydro-4-deoxy-D-glucarate hydro-lyase (decarboxylating), irreversible (D4DGCDi)
   5-Dehydro-4-deoxy-D-glucarate + H+ => 2,5-Dioxopentanoate + CO2 + H2O  (cytosol)
   Genes: BALI_RS01490

3. glucarate dehydratase (GLCRD), EC 4.2.1.40
   D-glucarate(2-) => 5-Dehydro-4-deoxy-D-glucarate + H2O  (cytosol)
   Genes: BALI_RS01505

4. D-glucarate hydro-lyase (GLCRHL), EC 4.2.1.40
   D-glucarate(2-) => 2-Dehydro-3-deoxy-D-glucarate + H2O  (cytosol)
   Genes: BALI_RS01505